EMBL GEMs Corynebacterium freiburgense DSM 45254, a genome-scale metabolic model of Corynebacterium freiburgense DSM 45254: subsystems with one or two reactions
The model file names no subsystems; reactions are grouped by the subsystem or pathway that their identifiers have in BiGG, VMH, KEGG or MetaCyc, so a group may be only a fragment of its pathway.

1. 4-Aminobutyraldehyde:NAD+ oxidoreductase, EC 1.2.1.3
   4-Aminobutanal + H2O + NADP+ -> 4-Aminobutanoate + 2 H+ + NADPH  (cytosol)
   Genes: WP_027012959.1
Subsystem: Urea cycle and metabolism of amino groups

1. 5 carboxymethyl 2 hydroxymuconate delta isomerase, EC 5.3.3.10
   5-Carboxymethyl-2-hydroxymuconate -> 5-Carboxy-2-oxohept-3-enedioate  (cytosol)
2. 2-hydroxyhepta-2,4-diene-1,7-dioate isomerase
   2-Hydroxyhepta-2-4-dienedioate <-> 2-Oxohept-3-ene-1,7-dioate  (cytosol)
   Genes: WP_027013454.1
Subsystem: Tyrosine metabolism

1. Phosphoacetylglucosamine mutase, EC 5.4.2.3
   N-Acetyl-D-glucosamine 6-phosphate <-> N-Acetyl-D-glucosamine 1-phosphate  (cytosol)
   Genes: WP_027012721.1
Subsystem: Aminosugars metabolism

1. Acetolactate decarboxylase, EC 4.1.1.5
   (S)-2-Acetolactate + H+ -> CO2 + R Acetoin  (cytosol)
   Genes: WP_027013367.1
Subsystem: Carbohydrate Metabolism

1. Acetyl-CoA synthase (propionate), EC 6.2.1.17
   ATP + CoA + Propionate (n-C3:0) -> AMP + Propanoyl-CoA + Diphosphate  (cytosol)
   Genes: WP_027012635.1
2. (S)-Methylmalonate semialdehyde:NAD+ oxidoreductase (CoA-propanoylating), EC 1.2.1.27
   CoA + NAD+ + (S)-Methylmalonate semialdehyde -> CO2 + NADH + Propanoyl-CoA  (cytosol)
   Genes: WP_027012257.1
Subsystem: Propanoate metabolism

1. Acetoin dehydrogenase
   NADP+ + R Acetoin -> H+ + NADPH + Diacetyl  (cytosol)
   Genes: WP_027011565.1
2. HCO3 equilibration reaction, EC 4.2.1.1
   CO2 + H2O <-> H+ + Bicarbonate  (cytosol)
   Genes: WP_027013054.1 (can also be spontaneous)
Subsystem: Butanoate metabolism

1. Adenylate kinase (Inorganic triphosphate), EC 2.7.4.3
   AMP + Inorganic triphosphate <-> ADP + Diphosphate  (cytosol)
   Genes: WP_027012699.1
2. 5-Methylcytosine aminohydrolase, EC 3.5.4.1
   H+ + H2O + 5-Methylcytosine <-> Ammonium + Thymine  (cytosol)
   Genes: WP_051255759.1
Subsystem: Nucleotide Metabolism

1. 4 amino 5 hydroxymethyl 2 methylpyrimidine synthetase
   5-amino-1-(5-phospho-D-ribosyl)imidazole + 2 H+ -> 4-Amino-5-hydroxymethyl-2-methylpyrimidine + Glycolaldehyde + Phosphate  (cytosol)
   Genes: WP_051255999.1
Subsystem: Thiamine metabolism

1. Phosphoribosylaminoimidazole carboxylase, EC 4.1.1.21
   5-amino-1-(5-phospho-D-ribosyl)imidazole + CO2 <-> 5-amino-1-(5-phospho-D-ribosyl)imidazole-4-carboxylate + H+  (cytosol)
   Genes: (WP_027012501.1 and WP_084170750.1) or (WP_027012842.1 and WP_084170750.1)
Subsystem: IMP Biosynthesis

1. S-adenosylmethione:2-demthylmenaquinone methyltransferase (menaquinone 8)
   2-Demethylmenaquinone 8 + S-Adenosyl-L-methionine + H+ -> S-Adenosyl-L-homocysteine + Menaquinol 8  (cytosol)
   Genes: WP_027012623.1
Subsystem: Ubiquinone Biosynthesis

1. Amylose hydrolysis by alpha-1,4-amylase
   199 H2O + Amylose (n=300 repeat units, alpha-1,4-glc) -> 100 D-Glucose + 100 Maltose  (extracellular space)
   Genes: WP_027013270.1
Subsystem: Starch metabolism

1. B alanine pyruvate aminotransferase, EC 2.6.1.18
   Beta-Alanine + Pyruvate <-> L-Alanine + Malonate semialdehyde  (cytosol)
Subsystem: beta-Alanine metabolism

1. Betaine-aldehyde dehydrogenase, EC 1.2.1.8
   Betaine aldehyde + H2O + NAD+ -> Glycine betaine + 2 H+ + NADH  (cytosol)
   Genes: WP_051256041.1
Subsystem: Glycine, serine and threonine metabolism

1. Choline dehydrogenase, EC 1.1.1.1
   Choline + NAD+ -> Betaine aldehyde + H+ + NADH  (cytosol)
2. D amino acid oxidase, EC 1.4.3.3
   D-Alanine + H2O + O2 -> Hydrogen peroxide + Ammonium + Pyruvate  (cytosol)
   Genes: WP_027012390.1
Subsystem: Other Amino Acid Metabolism

1. Menaquinol oxidase  71 protons
   2 H+ [cytosol] + 0.5 O2 [cytosol] + Menaquinol 7 [cytosol] -> H2O [cytosol] + 2 H+ [extracellular space] + Menaquinone 7 [cytosol]
2. NADH dehydrogenase  Menaquinone 7  no proton
   H+ + NADH + Menaquinone 7 -> NAD+ + Menaquinol 7  (cytosol)
   Genes: WP_027012412.1
Subsystem: Membrane bioenergetics

1. DCTP deaminase, EC 3.5.4.13
   CTP + H+ + H2O -> Ammonium + UTP  (cytosol)
   Genes: WP_027012927.1
2. Uridine kinase (ITP:Uridine), EC 2.7.1.48
   ITP + Uridine -> H+ + IDP + UMP  (cytosol)
Subsystem: Pyrimidine metabolism

1. Deoxyguanosine kinase, EC 2.7.1.113, 2.7.1.145, 2.7.1.74
   ATP + Deoxyguanosine -> ADP + DGMP + H+  (cytosol)
2. Nucleoside diphosphate kinase  ATPIDP, EC 2.7.4.6
   ATP + IDP -> ADP + ITP  (cytosol)
   Genes: WP_027011708.1
Subsystem: Purine metabolism

1. Dihydroxyacetone kinase, EC 2.7.1.29
   ATP + Dihydroxyacetone -> ADP + Dihydroxyacetone phosphate + H+  (cytosol)
   Genes: WP_027011754.1
2. D-Glyceraldehyde dehydrogenase, EC 1.2.1.3
   D-Glyceraldehyde + H2O + NAD+ -> (R)-Glycerate + 2 H+ + NADH  (cytosol)
   Genes: WP_027012959.1
Subsystem: Glycerolipid metabolism

1. Dihydroneopterin aldolase
   Dihydroneopterin -> Glycolaldehyde + 2 Amino 4 hydroxy 6 hydroxymethyl 7 8 dihydropteridine  (cytosol)
2. PABB, EC 2.6.1.85
   Chorismate + Ammonium -> 4-amino-4-deoxychorismate + H2O  (cytosol)
   Genes: WP_084170795.1
Subsystem: Folate biosynthesis

1. DHORD3, EC 1.3.3.1
   (S)-Dihydroorotate + Menaquinone 6 <-> Orotate + Menaquinol 6  (cytosol)
   Genes: WP_027012351.1
Subsystem: UTP/CTP de novo Synthesis

1. GTP cyclohydrolase II
   GTP + 3 H2O -> Formate + 2 H+ + Diphosphate + 2 5 Diamino 6 hydroxy 4 5 phosphoribosylamino pyrimidine  (cytosol)
   Genes: WP_027012269.1
2. Diaminohydroxyphosphoribosylaminopyrimidine deaminase
   H+ + H2O + 2 5 Diamino 6 hydroxy 4 5 phosphoribosylamino pyrimidine -> 5-Amino-6-(5'-phosphoribosylamino)uracil + Ammonium  (cytosol)
   Genes: WP_027012267.1
Subsystem: Riboflavin metabolism

1. 3-hydroxyacyl-CoA dehydratase (3-hydroxyisobutyryl-CoA) (mitochondria), EC 4.2.1.17
   H2O + 2-Methylprop-2-enoyl-CoA -> (S)-3-Hydroxyisobutyryl-CoA  (cytosol)
Subsystem: Valine, leucine and isoleucine degradation

1. Fatty acid  CoA ligase  tetradecanoate
   ATP + CoA + Tetradecanoate (n-C14:0) -> AMP + Diphosphate + Tetradecanoyl-CoA (n-C14:0CoA)  (cytosol)
   Genes: WP_027012576.1 or WP_027012949.1 or WP_027013604.1
Subsystem: Fatty Acid Degradation

1. Fatty acid biosynthesis (n-C14:0)
   Dodecanoyl-ACP (n-C12:0ACP) + 3 H+ + Malonyl-[acyl-carrier protein] + 2 NADPH -> Acyl carrier protein + CO2 + H2O + Myristoyl-ACP (n-C14:0ACP) + 2 NADP+  (cytosol)
2. Fatty acid biosynthesis (n-C16:0)
   3 H+ + Malonyl-[acyl-carrier protein] + Myristoyl-ACP (n-C14:0ACP) + 2 NADPH -> Acyl carrier protein + CO2 + H2O + 2 NADP+ + Palmitoyl-ACP (n-C16:0ACP)  (cytosol)
Subsystem: Fatty acid synthesis

1. Fumarate reductase / succinate dehydrogenase (irreversible) (periplasmic, membrane potential dissipating)
   Menaquinone 8 [cytosol] + Succinate [cytosol] + 2 H+ [periplasm] -> Fumarate [cytosol] + 2 H+ [cytosol] + Menaquinol 8 [cytosol]
   Genes: WP_027012548.1 and WP_027012549.1 and WP_027012550.1
Subsystem: Central Metabolism

1. Glutamate dehydrogenase (NADP), EC 1.4.1.4
   L-Glutamate + H2O + NADP+ <-> 2-Oxoglutarate + H+ + NADPH + Ammonium  (cytosol)
   Genes: WP_027011988.1
Subsystem: Glutamate metabolism

1. Glycine oxidase, EC 1.4.3.19, 1.4.3.3
   Glycine + H2O + O2 -> Glyoxylate + Hydrogen peroxide + Ammonium  (cytosol)
   Genes: WP_027012390.1
2. Glyoxylate oxidase
   Glyoxylate + H2O + NAD+ -> 2 H+ + NADH + Oxalate  (cytosol)
   Genes: WP_027012959.1
Subsystem: Glyoxylate and dicarboxylate metabolism

1. Glycerate kinase, EC 2.7.1.31
   ATP + (R)-Glycerate -> 3-Phospho-D-glycerate + ADP + H+  (cytosol)
   Genes: WP_027013670.1 or WP_051255810.1
Subsystem: Glyoxylate Metabolism

1. Glycogen hydrolysis by samylases
   1124 H2O + Glycogen (n=1500 repeat units) (glc alpha 1,4/6 glc) -> 750 D-Glucose + 375 Maltose  (extracellular space)
   Genes: WP_027013270.1
Subsystem: Glycogen Metabolism

1. Glyoxalase I; Ni-dependent, EC 4.4.1.5
   (R)-S-Lactoylglutathione <-> Reduced glutathione + Methylglyoxal  (cytosol)
Subsystem: Calvin cycle/Pentose phosphate pathway

1. Glutathione peridoxase, EC 1.11.1.9
   2 Reduced glutathione + Hydrogen peroxide -> Oxidized glutathione + 2 H2O  (cytosol)
   Genes: WP_027013609.1
Subsystem: Glutathione metabolism

1. HSDx, EC 1.1.1.3
   L-Homoserine + NAD+ <-> L-Aspartate 4-semialdehyde + H+ + NADH  (cytosol)
   Genes: WP_027013310.1
Subsystem: Glycine, serine, alanine, and threonine metabolism

1. Potassium transport out via proton antiport
   Potassium [cytosol] + H+ [extracellular space] -> H+ [cytosol] + Potassium [extracellular space]
   Genes: WP_027013007.1 or WP_027013008.1 or WP_051256001.1 or WP_084170792.1
Subsystem: Channel-type facilitator

1. Mannose 1 phosphate guanylyltransferase, EC 2.7.7.13
   GTP + H+ + D-Mannose 1-phosphate -> GDP-D-mannose + Diphosphate  (cytosol)
   Genes: WP_027012497.1
Subsystem: Fructose and mannose metabolism

1. Mehler reaction, EC 1.6.3.2
   H+ + NADPH + 0.5 O2 -> H2O + NADP+  (cytosol)
   Genes: WP_027011867.1
Subsystem: Photosynthesis

1. Myo Inositol 1 phosphate synthase, EC 5.5.1.4
   D-Glucose 6-phosphate -> 1D-myo-Inositol 1-phosphate  (cytosol)
   Genes: WP_027012002.1
Subsystem: Inositol phosphate metabolism

1. Methylmalonate-semialdehyde dehydrogenase (propanol), EC 1.2.1.87
   CoA + NAD+ + Propanal <-> H+ + NADH + Propanoyl-CoA  (cytosol)
   Genes: WP_035112409.1
Subsystem: 1 2 Propanediol Catabolism

1. Methylmalonate-semialdehyde dehydrogenase (malonic semialdehyde), EC 1.2.1.27
   CoA + Malonate semialdehyde + NAD+ -> Acetyl-CoA + CO2 + NADH  (cytosol)
   Genes: WP_035112409.1
Subsystem: Inositol Metabolism

1. MOTS
   Maltoheptaose -> Maltooligosyltrehalose  (cytosol)
2. MOTH
   H2O + Maltooligosyltrehalose -> Maltopentaose + Trehalose  (cytosol)
   Genes: WP_027011948.1
Subsystem: Sugar Metabolism

1. NAPRTase, EC 2.4.2.11
   H+ + Nicotinate + 5-Phospho-alpha-D-ribose 1-diphosphate -> Nicotinate D-ribonucleotide + Diphosphate  (cytosol)
   Genes: WP_051256125.1
Subsystem: Nicotinate and nicotinamide metabolism

1. Nucleoside-triphosphatase (ATP), EC 3.6.4.9
   ATP + H2O -> ADP + H+ + Phosphate  (cytosol)
   Genes: WP_027012524.1 or WP_027012955.1 or WP_051255871.1
2. ATP maintenance requirement, EC 3.6.1.15, 3.6.1.3, 3.6.1.5
   ATP + H2O -> ADP + H+ + Phosphate  (cytosol)
   Genes: none (spontaneous)
Subsystem: Biomass and maintenance functions

1. NTRARz
   Nitrate + Reduced thioredoxin -> H2O + Nitrite + Oxidized thioredoxin  (cytosol)
   Genes: WP_027012158.1
Subsystem: Nitrite metabolism

1. Oxalate decarboxylase, EC 4.1.1.2
   H+ + Oxalate -> CO2 + Formate  (cytosol)
Subsystem: Photorespiration/Glyoxylate Degredation

1. Pyruvate dehydrogenase (lipoamide), EC 1.2.4.1
   H+ + Pyruvate + Lipoamide -> CO2 + S-Acetyldihydrolipoamide  (cytosol)
   Genes: WP_027012546.1
2. Pyruvate dehydrogenase (dihydrolipoamide) reversible, EC 2.3.1.12
   CoA + S-Acetyldihydrolipoamide <-> Acetyl-CoA + Dihydrolipoamide  (cytosol)
Subsystem: Gluconeogenesis

1. Purine nucleoside phosphorylase, EC 2.4.2.1
   Phosphate + N Ribosylnicotinamide C11H15N2O5 <-> H+ + Nicotinamide + Alpha-D-Ribose 1-phosphate  (cytosol)
Subsystem: NAD Metabolism

1. Polyphosphate kinase
   ATP + Diphosphate -> ADP + Inorganic triphosphate  (cytosol)
   Genes: WP_027013188.1
2. Polyphosphate kinase
   ATP + Phosphate -> ADP + Diphosphate  (cytosol)
   Genes: WP_027013188.1
Subsystem: Respiration

1. 4'-Phosphopantothenate:L-cysteine ligase, EC 6.3.2.5
   D-4'-Phosphopantothenate + ATP + L-Cysteine -> N-((R)-4-Phosphopantothenoyl)-L-cysteine + AMP + H+ + Diphosphate  (cytosol)
   Genes: WP_027012251.1
Subsystem: CoA Biosynthesis

1. Raffinose hydrolyzing enzyme, EC 3.2.1.26
   H2O + Raffinose -> D-Fructose + Melibiose  (cytosol)
   Genes: WP_027013365.1 or WP_027013368.1
Subsystem: Raffinose Metabolism

1. 5 deoxyribos 5 ylhomocysteinase, EC 4.4.1.21
   H2O + S-Ribosyl-L-homocysteine -> L-Homocysteine + D-Ribose  (cytosol)
Subsystem: Amino acids and related molecules

1. SHCHCS
   Isochorismate + Succinic semialdehyde -> 2-Succinyl-6-hydroxy-2,4-cyclohexadiene-1-carboxylate + Pyruvate  (cytosol)
   Genes: WP_027012621.1
2. SHCHF2
   Fe2+ + Sirohydrochlorin 2 -> 2 H+ + Siroheme  (cytosol)
   Genes: WP_051255822.1
Subsystem: Cofactor Metabolism

1. Sucrose-phosphate phosphatase, EC 3.1.3.24
   H2O + Sucrose 6-phosphate -> Phosphate + Sucrose  (cytosol)
Subsystem: Glycogen and sucrose metabolism

1. Succinyl-coA reductase (NADPH), EC 1.2.1.76
   H+ + NADPH + Succinyl-CoA <-> CoA + NADP+ + Succinic semialdehyde  (cytosol)
   Genes: WP_035112308.1
Subsystem: Oxidoreduction of electron transfer metabolites

1. Succinate:fumarate antiporter
   Succinate [cytosol] + Fumarate [extracellular space] <-> Fumarate [cytosol] + Succinate [extracellular space]
   Genes: WP_027012479.1
Subsystem: FUM transport

1. Sulfite reductase  NADPH2, EC 1.8.1.2
   4 H+ + 3 NADPH + Sulfite -> 3 H2O + Hydrogen sulfide + 3 NADP+  (cytosol)
Subsystem: Phosphate and sulfur

1. Hydrogen peroxide reductase (thioredoxin), EC 1.11.1.16
   Hydrogen peroxide + Reduced thioredoxin -> 2 H2O + Oxidized thioredoxin  (cytosol)
   Genes: (WP_027011488.1 and WP_027012158.1) or (WP_027011488.1 and WP_027013525.1) or (WP_027011531.1 and WP_027013525.1)
Subsystem: Cofactor and Prosthetic Group Metabolism

1. TMDSf, EC 2.1.1.45
   DUMP + Reduced FMN + 5,10-Methylenetetrahydrofolate -> DTMP + FMN + 5,6,7,8-Tetrahydrofolate  (cytosol)
Subsystem: Nucleotide interconversion

1. Tryptophan transaminase, EC 2.6.1.27
   2-Oxoglutarate + L-Tryptophan <-> L-Glutamate + Indolepyruvate  (cytosol)
   Genes: WP_035111309.1
Subsystem: Tryptophan metabolism